Pyridoxal 5'-phosphate biosynthesis in Subtercola vilae

Class: Cofactor biosynthesis. Proteins placed by automatic annotation (unreviewed entries).

Member: pyridoxal 5'-phosphate synthase (glutamine hydrolyzing) (EC 4.3.3.6). Genes: pdxS (D4765_07735, A0A4T2C161)
  aldehydo-D-ribose 5-phosphate + D-glyceraldehyde 3-phosphate + L-glutamine = pyridoxal 5'-phosphate + L-glutamate + phosphate + 3 H2O + H(+) [RHEA:31507]
Member: pyridoxal 5'-phosphate synthase (glutamine hydrolyzing) (EC 4.3.3.6); glutaminase (EC 3.5.1.2). Genes: pdxT (D4765_07740, A0A4T2C3E1)
  aldehydo-D-ribose 5-phosphate + D-glyceraldehyde 3-phosphate + L-glutamine = pyridoxal 5'-phosphate + L-glutamate + phosphate + 3 H2O + H(+) [RHEA:31507]
  L-glutamine + H2O = L-glutamate + NH4(+) [RHEA:15889]
